AGORA2 Microbacterium oleivorans NBRC 103075: NAD metabolism
Organism: Microbacterium oleivorans NBRC 103075
17 reactions and 12 genes.
Reactions are grouped by the subsystem they have in other AGORA2 strains.

1. L-aspartate oxidase, EC 1.4.3.16
   L-aspartate + H2O + O2 → Hydrogen peroxide + Ammonium + Oxaloacetate  (cytoplasm)
   Genes: g.241914.CDS.2200

2. L-aspartate oxidase, EC 1.4.3.16
   L-aspartate + O2 → Hydrogen peroxide + H+ + Iminoaspartate  (cytoplasm)
   Genes: g.241914.CDS.2200

3. quinolinate synthase, EC 4.1.99.-
   Dihydroxyacetone phosphate + Iminoaspartate → 2 H2O + phosphate + quinolinate(2-)  (cytoplasm)
   Genes: g.241914.CDS.2494

4. Nicotinate-Nucleotide Diphosphorylase (Carboxylating), EC 2.4.2.19
   2 H+ + 5-Phospho-alpha-D-ribose 1-diphosphate + quinolinate(2-) → CO2 + Nicotinate D-ribonucleotide + Diphosphate  (cytoplasm)
   Genes: g.241914.CDS.2130

5. Nicotinate-Nucleotide Adenylyltransferase, EC 2.7.7.1, 2.7.7.18
   ATP + H+ + Nicotinate D-ribonucleotide → Deamino-NAD+ + Diphosphate  (cytoplasm)
   Genes: g.241914.CDS.214 or g.241914.CDS.214

6. NAD synthase (nh3), EC 6.3.1.5, 6.3.5.1
   ATP + Deamino-NAD+ + Ammonium → AMP + H+ + NAD+ + Diphosphate  (cytoplasm)
   Genes: g.241914.CDS.1891

7. NAD Synthase (Glutamine-Hydrolysing), EC 6.3.5.1
   ATP + Deamino-NAD+ + L-glutamine + H2O → AMP + L-glutamate + H+ + NAD+ + Diphosphate  (cytoplasm)
   Genes: g.241914.CDS.1891

8. Nicotinate-nucleotide dimethylbenzimidazole phosphoribosyltransferase, EC 2.4.2.21
   5,6-Dimethylbenzimidazole + Nicotinate D-ribonucleotide → N1-(5-Phospho-alpha-D-ribosyl)-5,6-dimethylbenzimidazole + H+ + Nicotinate  (cytoplasm)

9. NAPRTase, EC 2.4.2.11
   H+ + Nicotinate + 5-Phospho-alpha-D-ribose 1-diphosphate → Nicotinate D-ribonucleotide + Diphosphate  (cytoplasm)
   Genes: g.241914.CDS.415

10. Nicotinate D-Ribonucleotide Phosphohydrolase, EC 3.1.3.-, 3.1.3.5
   H2O + Nicotinate D-ribonucleotide → Nicotinate D-ribonucleoside + phosphate  (cytoplasm)
   Genes: g.241914.CDS.174

11. nucleotide phosphatase, EC 2.4.2.1
   H+ + Nicotinate + alpha-D-Ribose 1-phosphate ⇌ Nicotinate D-ribonucleoside + phosphate  (cytoplasm)
   Genes: g.241914.CDS.2770

12. NAD Kinase, EC 2.7.1.23
   ATP + NAD+ → ADP + H+ + NADP+  (cytoplasm)
   Genes: g.241914.CDS.241

13. NAD kinase (dTTP), EC 2.7.1.23
   dTTP + NAD+ → dTDP + H+ + NADP+  (cytoplasm)
   Genes: g.241914.CDS.241

14. nicotinamide-nucleotide adenylyltransferase, EC 2.7.7.1, 2.7.7.18
   ATP + H+ + NMN → NAD+ + Diphosphate  (cytoplasm)
   Genes: g.241914.CDS.995 or g.241914.CDS.214

15. NMN phosphatase, EC 3.1.3.2
   ADP + H+ + NMN → ATP + N-Ribosylnicotinamide  (cytoplasm)
   Genes: g.241914.CDS.995 or g.241914.CDS.1274

16. Purine-Nucleoside Phosphorylase, EC 2.4.2.-, 2.4.2.1
   phosphate + N-Ribosylnicotinamide ⇌ H+ + Nicotinamide + alpha-D-Ribose 1-phosphate  (cytoplasm)
   Genes: g.241914.CDS.2770

17. nicotinamidase, EC 3.5.1.19
   H2O + Nicotinamide → Nicotinate + Ammonium  (cytoplasm)
   Genes: g.241914.CDS.2044

Genes: g.241914.CDS.2200, g.241914.CDS.241, g.241914.CDS.1891, g.241914.CDS.415, g.241914.CDS.995, g.241914.CDS.214, g.241914.CDS.1274, g.241914.CDS.2044, g.241914.CDS.2130, g.241914.CDS.2770, g.241914.CDS.174, g.241914.CDS.2494